One subsystem of 16bestgem Undaria pinnatifida, a genome-scale metabolic model of Undaria pinnatifida: 3 reactions and 12 genes.

- 4-trimethylammoniobutanal + NAD+ + H2O => 2 H+ + γ-butyrobetaine + NADH in the cytosol. 4-Trimethylammoniobutanal:NAD+ 1-oxidoreductase, encoded by UNPIN0266CG0050 and UNPIN0272CG0170.
- γ-butyrobetaine + 2-oxoglutarate + dioxygen => L-carnitine + succinate + CO2 in the cytosol. 4-Trimethylammoniobutanoate,2-oxoglutarate:oxygen oxidoreductase, encoded by (UNPIN0131CG0080 and UNPIN0131CG0090) or (UNPIN0102CG0100) or (UNPIN0102CG0140) or (UNPIN0102CG0120 and UNPIN0102CG0090 and UNPIN0102CG0110).
- N6,N6,N6-trimethyl-L-lysine + 2-oxoglutarate + dioxygen => 3-hydroxy-N6,N6,N6-trimethyl-L-lysine + succinate + CO2 in the cytosol. N6,N6,N6-Trimethyl-L-lysine,2-oxoglutarate:oxygen oxidoreductase, encoded by (UNPIN0093CG0240 and UNPIN0102CG0110 and UNPIN0102CG0090 and UNPIN0102CG0100 and UNPIN0102CG0140 and UNPIN0102CG0120) or (UNPIN0131CG0080 and UNPIN0131CG0090) or (UNPIN0004CG0320) or (UNPIN0093CG0240) or (UNPIN0102CG0120 and UNPIN0102CG0090 and UNPIN0102CG0140 and UNPIN0102CG0110) or (UNPIN0093CG0240 and UNPIN0102CG0110 and UNPIN0102CG0090 and UNPIN0102CG0140 and UNPIN0102CG0120) or (UNPIN0125CG0260) or (UNPIN0102CG0120 and UNPIN0102CG0090 and UNPIN0102CG0110) or (UNPIN0102CG0140) or (UNPIN0102CG0100).

Subsystem: L-carnitine biosynthesis